Thiamine diphosphate biosynthesis in Paenibacillus xylanivorans

Class: Cofactor biosynthesis. Proteins placed by automatic annotation (unreviewed entries).

Sub-pathway: 4-methyl-5-(2-phosphoethyl)-thiazole from 5-(2-hydroxyethyl)-4-methylthiazole
Step 1 of 1: hydroxyethylthiazole kinase (EC 2.7.1.50). Genes: thiM (AMS66_29465, A0A0M9BJC9)
  5-(2-hydroxyethyl)-4-methylthiazole + ATP = 4-methyl-5-(2-phosphooxyethyl)-thiazole + ADP + H(+) [RHEA:24212]

Sub-pathway: thiamine phosphate from 4-amino-2-methyl-5-diphosphomethylpyrimidine and 4-methyl-5-(2-phosphoethyl)-thiazole
Step 1 of 1: thiamine phosphate synthase (EC 2.5.1.3). Genes: thiE (AMS66_29475, A0A0N0UGT9)
  2-[(2R,5Z)-2-carboxy-4-methylthiazol-5(2H)-ylidene]ethyl phosphate + 4-amino-2-methyl-5-(diphosphooxymethyl)pyrimidine + 2 H(+) = thiamine phosphate + CO2 + diphosphate [RHEA:47844]
  4-methyl-5-(2-phosphooxyethyl)-thiazole + 4-amino-2-methyl-5-(diphosphooxymethyl)pyrimidine + H(+) = thiamine phosphate + diphosphate [RHEA:22328]
  2-(2-carboxy-4-methylthiazol-5-yl)ethyl phosphate + 4-amino-2-methyl-5-(diphosphooxymethyl)pyrimidine + 2 H(+) = thiamine phosphate + CO2 + diphosphate [RHEA:47848]

Not placed at a step:
Member: glycine oxidase (EC 1.4.3.19). Genes: AMS66_11405 (A0A0N0C528)
  glycine + O2 + H2O = glyoxylate + H2O2 + NH4(+) [RHEA:11532]
Member: tRNA uracil 4-sulfurtransferase (EC 2.8.1.4). Genes: thiI (AMS66_13235, A0A0M9BNM2)
  [ThiI sulfur-carrier protein]-S-sulfanyl-L-cysteine + a uridine in tRNA + 2 reduced [2Fe-2S]-[ferredoxin] + ATP + H(+) = [ThiI sulfur-carrier protein]-L-cysteine + a 4-thiouridine in tRNA + 2 oxidized [2Fe-2S]-[ferredoxin] + AMP + diphosphate [RHEA:24176]
  [ThiS sulfur-carrier protein]-C-terminal Gly-Gly-AMP + S-sulfanyl-L-cysteinyl-[cysteine desulfurase] + AH2 = [ThiS sulfur-carrier protein]-C-terminal-Gly-aminoethanethioate + L-cysteinyl-[cysteine desulfurase] + A + AMP + 2 H(+) [RHEA:43340]
Member: phosphomethylpyrimidine synthase (EC 4.1.99.17). Genes: thiC (AMS66_04385, A0A0M9BRT4)
  5-amino-1-(5-phospho-beta-D-ribosyl)imidazole + S-adenosyl-L-methionine = 4-amino-2-methyl-5-(phosphooxymethyl)pyrimidine + CO + 5'-deoxyadenosine + formate + L-methionine + 3 H(+) [RHEA:24840]
Member: thiazole synthase (EC 2.8.1.10). Genes: thiG (AMS66_11415, A0A0M9BR63)
  [ThiS sulfur-carrier protein]-C-terminal-Gly-aminoethanethioate + 2-iminoacetate + 1-deoxy-D-xylulose 5-phosphate = [ThiS sulfur-carrier protein]-C-terminal Gly-Gly + 2-[(2R,5Z)-2-carboxy-4-methylthiazol-5(2H)-ylidene]ethyl phosphate + 2 H2O + H(+) [RHEA:26297]
Member: aminopyrimidine aminohydrolase (EC 3.5.99.2). Genes: AMS66_19365 (A0A0M9BM02)
  4-amino-5-aminomethyl-2-methylpyrimidine + H2O = 4-amino-5-hydroxymethyl-2-methylpyrimidine + NH4(+) [RHEA:31799]
  thiamine + H2O = 5-(2-hydroxyethyl)-4-methylthiazole + 4-amino-5-hydroxymethyl-2-methylpyrimidine + H(+) [RHEA:17509]
